One subsystem of AGORA2 Proteus vulgaris FDAARGOS 366, a genome-scale metabolic model of Proteus vulgaris FDAARGOS 366, version 2.01: 18 reactions and 7 genes.
Reactions are grouped by the subsystem they have in other AGORA2 strains.

- L-alanyl-L-aspartate + H2O <-> L-alanine + L-aspartate in the cytoplasm. Hydrolysis of L-alanyl-L-aspartate (EC 3.4.11.23), encoded by Proteus_vulgaris_FDAARGOS_366__.RAST.CDS.1494 or Proteus_vulgaris_FDAARGOS_366__.RAST.CDS.2798 or Proteus_vulgaris_FDAARGOS_366__.RAST.CDS.490 or Proteus_vulgaris_FDAARGOS_366__.RAST.CDS.3207 or Proteus_vulgaris_FDAARGOS_366__.RAST.CDS.3515 or Proteus_vulgaris_FDAARGOS_366__.RAST.CDS.2477 or Proteus_vulgaris_FDAARGOS_366__.RAST.CDS.1890 or Proteus_vulgaris_FDAARGOS_366__.RAST.CDS.2477.
- L-alanyl-L-glutamine + H2O <-> L-alanine + L-glutamine in the cytoplasm. Hydrolysis of L-alanyl-L-glutamine (EC 3.4.11.23), encoded by Proteus_vulgaris_FDAARGOS_366__.RAST.CDS.1494 or Proteus_vulgaris_FDAARGOS_366__.RAST.CDS.2798 or Proteus_vulgaris_FDAARGOS_366__.RAST.CDS.490 or Proteus_vulgaris_FDAARGOS_366__.RAST.CDS.3207 or Proteus_vulgaris_FDAARGOS_366__.RAST.CDS.3515 or Proteus_vulgaris_FDAARGOS_366__.RAST.CDS.2477 or Proteus_vulgaris_FDAARGOS_366__.RAST.CDS.1890 or Proteus_vulgaris_FDAARGOS_366__.RAST.CDS.2477.
- L-alanyl-L-glutamate + H2O <-> L-alanine + L-glutamate in the cytoplasm. Hydrolysis of L-alanyl-L-glutamate (EC 3.4.11.23), encoded by Proteus_vulgaris_FDAARGOS_366__.RAST.CDS.2798 or Proteus_vulgaris_FDAARGOS_366__.RAST.CDS.1494 or Proteus_vulgaris_FDAARGOS_366__.RAST.CDS.490 or Proteus_vulgaris_FDAARGOS_366__.RAST.CDS.3207 or Proteus_vulgaris_FDAARGOS_366__.RAST.CDS.3515 or Proteus_vulgaris_FDAARGOS_366__.RAST.CDS.2477 or Proteus_vulgaris_FDAARGOS_366__.RAST.CDS.1890 or Proteus_vulgaris_FDAARGOS_366__.RAST.CDS.2477.
- L-alanylglycine + H2O <-> L-alanine + Glycine in the cytoplasm. Hydrolysis of L-alanylglycine (EC 3.4.11.23), encoded by Proteus_vulgaris_FDAARGOS_366__.RAST.CDS.2798 or Proteus_vulgaris_FDAARGOS_366__.RAST.CDS.1494 or Proteus_vulgaris_FDAARGOS_366__.RAST.CDS.490 or Proteus_vulgaris_FDAARGOS_366__.RAST.CDS.3207 or Proteus_vulgaris_FDAARGOS_366__.RAST.CDS.3515 or Proteus_vulgaris_FDAARGOS_366__.RAST.CDS.2477 or Proteus_vulgaris_FDAARGOS_366__.RAST.CDS.1890 or Proteus_vulgaris_FDAARGOS_366__.RAST.CDS.2477.
- L-alanyl-L-histidine + H2O <-> L-alanine + L-histidine in the cytoplasm. Hydrolysis of L-alanyl-L-histidine (EC 3.4.11.23), encoded by Proteus_vulgaris_FDAARGOS_366__.RAST.CDS.2798 or Proteus_vulgaris_FDAARGOS_366__.RAST.CDS.1494 or Proteus_vulgaris_FDAARGOS_366__.RAST.CDS.490 or Proteus_vulgaris_FDAARGOS_366__.RAST.CDS.3207 or Proteus_vulgaris_FDAARGOS_366__.RAST.CDS.3515 or Proteus_vulgaris_FDAARGOS_366__.RAST.CDS.2477 or Proteus_vulgaris_FDAARGOS_366__.RAST.CDS.1890 or Proteus_vulgaris_FDAARGOS_366__.RAST.CDS.2477.
- L-alanyl-L-leucine + H2O <-> L-alanine + L-leucine in the cytoplasm. Hydrolysis of L-alanyl-L-leucine (EC 3.4.11.23), encoded by Proteus_vulgaris_FDAARGOS_366__.RAST.CDS.2798 or Proteus_vulgaris_FDAARGOS_366__.RAST.CDS.1494 or Proteus_vulgaris_FDAARGOS_366__.RAST.CDS.490 or Proteus_vulgaris_FDAARGOS_366__.RAST.CDS.3207 or Proteus_vulgaris_FDAARGOS_366__.RAST.CDS.3515 or Proteus_vulgaris_FDAARGOS_366__.RAST.CDS.2477 or Proteus_vulgaris_FDAARGOS_366__.RAST.CDS.1890 or Proteus_vulgaris_FDAARGOS_366__.RAST.CDS.2477.
- L-alanyl-L-threonine + H2O <-> L-alanine + L-threonine in the cytoplasm. Hydrolysis of L-alanyl-L-threonine (EC 3.4.11.23), encoded by Proteus_vulgaris_FDAARGOS_366__.RAST.CDS.2798 or Proteus_vulgaris_FDAARGOS_366__.RAST.CDS.1494 or Proteus_vulgaris_FDAARGOS_366__.RAST.CDS.490 or Proteus_vulgaris_FDAARGOS_366__.RAST.CDS.3207 or Proteus_vulgaris_FDAARGOS_366__.RAST.CDS.3515 or Proteus_vulgaris_FDAARGOS_366__.RAST.CDS.2477 or Proteus_vulgaris_FDAARGOS_366__.RAST.CDS.1890 or Proteus_vulgaris_FDAARGOS_366__.RAST.CDS.2477.
- H2O + L-methionyl-L-alanine <-> L-alanine + L-methionine in the cytoplasm. Hydrolysis of L-methionyl-L-alanine (EC 3.4.11.23), encoded by Proteus_vulgaris_FDAARGOS_366__.RAST.CDS.2798 or Proteus_vulgaris_FDAARGOS_366__.RAST.CDS.1494 or Proteus_vulgaris_FDAARGOS_366__.RAST.CDS.490 or Proteus_vulgaris_FDAARGOS_366__.RAST.CDS.3207 or Proteus_vulgaris_FDAARGOS_366__.RAST.CDS.3515 or Proteus_vulgaris_FDAARGOS_366__.RAST.CDS.2477 or Proteus_vulgaris_FDAARGOS_366__.RAST.CDS.1890 or Proteus_vulgaris_FDAARGOS_366__.RAST.CDS.2477.
- Glycyl-L-methionine + H2O <-> Glycine + L-methionine in the cytoplasm. Hydrolysis of Glycyl-L-methionine (EC 3.4.11.23), encoded by Proteus_vulgaris_FDAARGOS_366__.RAST.CDS.2798 or Proteus_vulgaris_FDAARGOS_366__.RAST.CDS.1494 or Proteus_vulgaris_FDAARGOS_366__.RAST.CDS.490 or Proteus_vulgaris_FDAARGOS_366__.RAST.CDS.3207 or Proteus_vulgaris_FDAARGOS_366__.RAST.CDS.3515 or Proteus_vulgaris_FDAARGOS_366__.RAST.CDS.2477 or Proteus_vulgaris_FDAARGOS_366__.RAST.CDS.1890 or Proteus_vulgaris_FDAARGOS_366__.RAST.CDS.2477.
- Glycyl-L-asparagine + H2O <-> L-asparagine + Glycine in the cytoplasm. Hydrolysis of Glycyl-L-asparagine (EC 3.4.11.23), encoded by Proteus_vulgaris_FDAARGOS_366__.RAST.CDS.2798 or Proteus_vulgaris_FDAARGOS_366__.RAST.CDS.1494 or Proteus_vulgaris_FDAARGOS_366__.RAST.CDS.490 or Proteus_vulgaris_FDAARGOS_366__.RAST.CDS.3207 or Proteus_vulgaris_FDAARGOS_366__.RAST.CDS.3515 or Proteus_vulgaris_FDAARGOS_366__.RAST.CDS.2477 or Proteus_vulgaris_FDAARGOS_366__.RAST.CDS.1890 or Proteus_vulgaris_FDAARGOS_366__.RAST.CDS.2477.
- Glycyl-L-aspartate + H2O <-> L-aspartate + Glycine in the cytoplasm. Hydrolysis of Glycyl-L-aspartate (EC 3.4.11.23), encoded by Proteus_vulgaris_FDAARGOS_366__.RAST.CDS.1494 or Proteus_vulgaris_FDAARGOS_366__.RAST.CDS.2798 or Proteus_vulgaris_FDAARGOS_366__.RAST.CDS.490 or Proteus_vulgaris_FDAARGOS_366__.RAST.CDS.3207 or Proteus_vulgaris_FDAARGOS_366__.RAST.CDS.3515 or Proteus_vulgaris_FDAARGOS_366__.RAST.CDS.2477 or Proteus_vulgaris_FDAARGOS_366__.RAST.CDS.1890 or Proteus_vulgaris_FDAARGOS_366__.RAST.CDS.2477.
- Glycyl-L-glutamine + H2O <-> L-glutamine + Glycine in the cytoplasm. Hydrolysis of Glycyl-L-glutamine (EC 3.4.11.23), encoded by Proteus_vulgaris_FDAARGOS_366__.RAST.CDS.1494 or Proteus_vulgaris_FDAARGOS_366__.RAST.CDS.2798 or Proteus_vulgaris_FDAARGOS_366__.RAST.CDS.490 or Proteus_vulgaris_FDAARGOS_366__.RAST.CDS.3207 or Proteus_vulgaris_FDAARGOS_366__.RAST.CDS.3515 or Proteus_vulgaris_FDAARGOS_366__.RAST.CDS.2477 or Proteus_vulgaris_FDAARGOS_366__.RAST.CDS.1890 or Proteus_vulgaris_FDAARGOS_366__.RAST.CDS.2477.
- Glycyl-L-glutamate + H2O <-> L-glutamate + Glycine in the cytoplasm. Hydrolysis of Glycyl-L-glutamate (EC 3.4.11.23), encoded by Proteus_vulgaris_FDAARGOS_366__.RAST.CDS.2798 or Proteus_vulgaris_FDAARGOS_366__.RAST.CDS.1494 or Proteus_vulgaris_FDAARGOS_366__.RAST.CDS.490 or Proteus_vulgaris_FDAARGOS_366__.RAST.CDS.3207 or Proteus_vulgaris_FDAARGOS_366__.RAST.CDS.3515 or Proteus_vulgaris_FDAARGOS_366__.RAST.CDS.2477 or Proteus_vulgaris_FDAARGOS_366__.RAST.CDS.1890 or Proteus_vulgaris_FDAARGOS_366__.RAST.CDS.2477.
- Glycylleucine + H2O <-> Glycine + L-leucine in the cytoplasm. Hydrolysis of Glycylleucine (EC 3.4.11.2), encoded by Proteus_vulgaris_FDAARGOS_366__.RAST.CDS.1494 or Proteus_vulgaris_FDAARGOS_366__.RAST.CDS.2798 or Proteus_vulgaris_FDAARGOS_366__.RAST.CDS.490 or Proteus_vulgaris_FDAARGOS_366__.RAST.CDS.3207 or Proteus_vulgaris_FDAARGOS_366__.RAST.CDS.3515 or Proteus_vulgaris_FDAARGOS_366__.RAST.CDS.2477 or Proteus_vulgaris_FDAARGOS_366__.RAST.CDS.1890 or Proteus_vulgaris_FDAARGOS_366__.RAST.CDS.2477.
- Glycylphenylalanine + H2O <-> Glycine + L-phenylalanine in the cytoplasm. Hydrolysis of Glycylphenylalanine (EC 3.4.11.2), encoded by Proteus_vulgaris_FDAARGOS_366__.RAST.CDS.1494 or Proteus_vulgaris_FDAARGOS_366__.RAST.CDS.2798 or Proteus_vulgaris_FDAARGOS_366__.RAST.CDS.490 or Proteus_vulgaris_FDAARGOS_366__.RAST.CDS.3207 or Proteus_vulgaris_FDAARGOS_366__.RAST.CDS.3515 or Proteus_vulgaris_FDAARGOS_366__.RAST.CDS.2477 or Proteus_vulgaris_FDAARGOS_366__.RAST.CDS.1890 or Proteus_vulgaris_FDAARGOS_366__.RAST.CDS.2477.
- Glycylproline + H2O <-> Glycine + L-proline in the cytoplasm. Hydrolysis of Prolylglycine (EC 3.4.13.18), encoded by Proteus_vulgaris_FDAARGOS_366__.RAST.CDS.1494 or Proteus_vulgaris_FDAARGOS_366__.RAST.CDS.2798 or Proteus_vulgaris_FDAARGOS_366__.RAST.CDS.490 or Proteus_vulgaris_FDAARGOS_366__.RAST.CDS.3207 or Proteus_vulgaris_FDAARGOS_366__.RAST.CDS.3515 or Proteus_vulgaris_FDAARGOS_366__.RAST.CDS.2477 or Proteus_vulgaris_FDAARGOS_366__.RAST.CDS.1890 or Proteus_vulgaris_FDAARGOS_366__.RAST.CDS.2477.
- Glycyl-L-tyrosine + H2O <-> Glycine + L-tyrosine in the cytoplasm. Hydrolysis of Glycyl-L-tyrosine (EC 3.4.11.23), encoded by Proteus_vulgaris_FDAARGOS_366__.RAST.CDS.1494 or Proteus_vulgaris_FDAARGOS_366__.RAST.CDS.2798 or Proteus_vulgaris_FDAARGOS_366__.RAST.CDS.490 or Proteus_vulgaris_FDAARGOS_366__.RAST.CDS.3207 or Proteus_vulgaris_FDAARGOS_366__.RAST.CDS.3515 or Proteus_vulgaris_FDAARGOS_366__.RAST.CDS.2477 or Proteus_vulgaris_FDAARGOS_366__.RAST.CDS.1890 or Proteus_vulgaris_FDAARGOS_366__.RAST.CDS.2477.
- Gly-Cys + H2O -> L-cysteine + Glycine in the cytoplasm. Gly-Cys aminopeptidase, encoded by Proteus_vulgaris_FDAARGOS_366__.RAST.CDS.1494 or Proteus_vulgaris_FDAARGOS_366__.RAST.CDS.2798 or Proteus_vulgaris_FDAARGOS_366__.RAST.CDS.490 or Proteus_vulgaris_FDAARGOS_366__.RAST.CDS.3207 or Proteus_vulgaris_FDAARGOS_366__.RAST.CDS.3515 or Proteus_vulgaris_FDAARGOS_366__.RAST.CDS.2477 or Proteus_vulgaris_FDAARGOS_366__.RAST.CDS.1890 or Proteus_vulgaris_FDAARGOS_366__.RAST.CDS.2477.

Subsystem: Peptide metabolism